Organism: Carica papaya
Source: MapMan bin assignment (PLAZA 5.0)

Clathrin coated (CCV) machinery (43):
Cpa.g.sc954.1, Cpa.g.sc3.486, Cpa.g.sc24.17, Cpa.g.sc64.62, Cpa.g.sc26.167, Cpa.g.sc36.99, Cpa.g.sc180.11, Cpa.g.sc16.61, Cpa.g.sc130.10, Cpa.g.sc523.2, Cpa.g.sc17.18, Cpa.g.sc35.63, Cpa.g.sc26.37, Cpa.g.sc21.5, Cpa.g.sc69.96, Cpa.g.sc47.59, Cpa.g.sc19.158, Cpa.g.sc2.122, Cpa.g.sc69.4, Cpa.g.sc6.113, Cpa.g.sc8.13, Cpa.g.sc48.192, Cpa.g.sc46.25, Cpa.g.sc1.417, Cpa.g.sc6.378,
Cpa.g.sc78.83, Cpa.g.sc109.33, Cpa.g.sc19.191, Cpa.g.sc34.141, Cpa.g.sc17.48, Cpa.g.sc27.70, Cpa.g.sc95.13, Cpa.g.sc91.64, Cpa.g.sc6.146, Cpa.g.sc113.8, Cpa.g.sc845.2, Cpa.g.sc6.364, Cpa.g.sc63.15, Cpa.g.sc78.44, Cpa.g.sc64.141, Cpa.g.sc132.22, Cpa.g.sc95.50, Cpa.g.sc2.235

Coat protein recruiting (23):
Cpa.g.sc14.120, Cpa.g.sc13.160, Cpa.g.sc223.8, Cpa.g.sc38.90, Cpa.g.sc2.57, Cpa.g.sc26.177, Cpa.g.sc23.116, Cpa.g.sc75.3, Cpa.g.c29397, Cpa.g.sc44.137, Cpa.g.sc13.161, Cpa.g.sc82.34, Cpa.g.sc27.110, Cpa.g.sc1.65, Cpa.g.sc14.121, Cpa.g.sc55.94, Cpa.g.sc11.174, Cpa.g.c40566, Cpa.g.sc932.3, Cpa.g.sc106.83, Cpa.g.sc18.121, Cpa.g.sc2.56, Cpa.g.sc80.112

Vacuolar protein sorting (9):
Cpa.g.sc106.56, Cpa.g.sc6.103, Cpa.g.sc49.97, Cpa.g.sc66.32, Cpa.g.sc23.92, Cpa.g.sc6.270, Cpa.g.sc30.91, Cpa.g.sc72.41, Cpa.g.sc86.60

Tethering (113):
Cpa.g.c27842.3, Cpa.g.c34457.1, Cpa.g.c39765, Cpa.g.c41614, Cpa.g.sc0.161, Cpa.g.sc1.293, Cpa.g.sc104.16, Cpa.g.sc104.18, Cpa.g.sc1040.2, Cpa.g.sc108.76, Cpa.g.sc11.59, Cpa.g.sc113.9, Cpa.g.sc114.59, Cpa.g.sc12.62, Cpa.g.sc122.39, Cpa.g.sc1294.1, Cpa.g.sc1294.3, Cpa.g.sc13.20, Cpa.g.sc130.67, Cpa.g.sc131.26, Cpa.g.sc131.49, Cpa.g.sc131.82, Cpa.g.sc132.75, Cpa.g.sc1414.4, Cpa.g.sc1513.1,
Cpa.g.sc1603.2, Cpa.g.sc163.30, Cpa.g.sc165.28, Cpa.g.sc167.2, Cpa.g.sc179.54, Cpa.g.sc18.42, Cpa.g.sc187.29, Cpa.g.sc19.117, Cpa.g.sc190.28, Cpa.g.sc191.15, Cpa.g.sc192.16, Cpa.g.sc193.10, Cpa.g.sc193.6, Cpa.g.sc2.353, Cpa.g.sc20.100, Cpa.g.sc20.228, Cpa.g.sc202.3, Cpa.g.sc21.90, Cpa.g.sc21.91, Cpa.g.sc21.92, Cpa.g.sc211.13, Cpa.g.sc216.2, Cpa.g.sc217.13, Cpa.g.sc22.63, Cpa.g.sc230.2,
Cpa.g.sc245.1, Cpa.g.sc249.10, Cpa.g.sc249.17, Cpa.g.sc26.123, Cpa.g.sc27.195, Cpa.g.sc27.257, Cpa.g.sc27.66, Cpa.g.sc3.130, Cpa.g.sc3.131, Cpa.g.sc3.407, Cpa.g.sc3.408, Cpa.g.sc332.4, Cpa.g.sc34.88, Cpa.g.sc34.89, Cpa.g.sc362.1, Cpa.g.sc365.1, Cpa.g.sc365.8, Cpa.g.sc40.63, Cpa.g.sc40.64, Cpa.g.sc40.65, Cpa.g.sc42.161, Cpa.g.sc46.33, Cpa.g.sc47.18, Cpa.g.sc47.20, Cpa.g.sc47.22,
Cpa.g.sc47.25, Cpa.g.sc47.26, Cpa.g.sc5.161, Cpa.g.sc5.237, Cpa.g.sc5.276, Cpa.g.sc50.7, Cpa.g.sc52.140, Cpa.g.sc52.66, Cpa.g.sc53.125, Cpa.g.sc53.163, Cpa.g.sc55.186, Cpa.g.sc55.30, Cpa.g.sc55.84, Cpa.g.sc56.41, Cpa.g.sc6.347, Cpa.g.sc617.2, Cpa.g.sc62.138, Cpa.g.sc622.2, Cpa.g.sc648.4, Cpa.g.sc672.4, Cpa.g.sc7.11, Cpa.g.sc7.93, Cpa.g.sc77.25, Cpa.g.sc80.100, Cpa.g.sc81.59,
Cpa.g.sc810.6, Cpa.g.sc828.2, Cpa.g.sc83.12, Cpa.g.sc85.114, Cpa.g.sc9.238, Cpa.g.sc9.333, Cpa.g.sc90.61, Cpa.g.sc904.6, Cpa.g.sc912.1, Cpa.g.sc92.90, Cpa.g.sc93.20, Cpa.g.sc96.70, Cpa.g.sc97.51

Target membrane fusion (56):
Cpa.g.c23646.8, Cpa.g.c37721, Cpa.g.c44202, Cpa.g.c45467, Cpa.g.sc1.103, Cpa.g.sc1.64, Cpa.g.sc10.103, Cpa.g.sc104.12, Cpa.g.sc11.107, Cpa.g.sc11.34, Cpa.g.sc12.242, Cpa.g.sc13.295, Cpa.g.sc14.118, Cpa.g.sc142.3, Cpa.g.sc145.5, Cpa.g.sc146.28, Cpa.g.sc151.43, Cpa.g.sc19.103, Cpa.g.sc19.208, Cpa.g.sc19.234, Cpa.g.sc195.15, Cpa.g.sc21.39, Cpa.g.sc217.14, Cpa.g.sc23.145, Cpa.g.sc25.155,
Cpa.g.sc26.138, Cpa.g.sc27.114, Cpa.g.sc27.27, Cpa.g.sc28.13, Cpa.g.sc3.94, Cpa.g.sc36.201, Cpa.g.sc365.6, Cpa.g.sc3726.1, Cpa.g.sc43.124, Cpa.g.sc43.93, Cpa.g.sc435.2, Cpa.g.sc44.94, Cpa.g.sc45.54, Cpa.g.sc46.121, Cpa.g.sc46.45, Cpa.g.sc48.131, Cpa.g.sc49.56, Cpa.g.sc49.57, Cpa.g.sc50.48, Cpa.g.sc51.144, Cpa.g.sc51.79, Cpa.g.sc54.3, Cpa.g.sc59.108, Cpa.g.sc59.14, Cpa.g.sc6.136,
Cpa.g.sc7.5, Cpa.g.sc76.5, Cpa.g.sc8.171, Cpa.g.sc8.224, Cpa.g.sc86.7, Cpa.g.sc94.8

MapMan bin: Vesicle trafficking > post-Golgi trafficking
Identifier: 22.3
Parent bin: Vesicle trafficking
Child terms with annotated genes: Vesicle trafficking > post-Golgi trafficking > clathrin coated vesicle (CCV) machinery (43); Vesicle trafficking > post-Golgi trafficking > coat protein recruiting (23); Vesicle trafficking > post-Golgi trafficking > vacuolar protein sorting (9); Vesicle trafficking > post-Golgi trafficking > vesicle tethering (113); Vesicle trafficking > post-Golgi trafficking > target membrane fusion (56)
